L-tryptophan degradation via kynurenine pathway in Ophiocordyceps polyrhachis-furcata BCC 54312

Class: Amino-acid degradation. Proteins placed by automatic annotation (unreviewed entries).

Sub-pathway: L-kynurenine from L-tryptophan
Step 2 of 2: arylformamidase (EC 3.5.1.9). Genes: L249_4889 (A0A367L2V4), L249_7553 (A0A367LBN6)
  N-formyl-L-kynurenine + H2O = L-kynurenine + formate + H(+) [RHEA:13009]
